A KEGG organism pathway
Organism: Dactylosporangium roseum (Prokaryotes > Bacteria > Actinomycetota > Dactylosporangium)
The steps and any description are KEGG's general ones. This genome's genes are matched to them by orthology.
Only part of this genome's gene assignments is listed here.

## Genes
Drose_31550: flagellar biosynthesis protein FlgB [K02387]
flgK (Drose_31485): flagellar hook-associated protein 1 [K02396]
flgL (Drose_31480): flagellar hook-associated protein 3 FlgL [K02397]
flhA (Drose_31670): flagellar biosynthesis protein FlhA [K02400]
Drose_31660: EscU/YscU/HrcU family type III secretion system export apparatus switch protein [K02401]
Drose_31505: flagellin [K02406]
fliD (Drose_31515): flagellar hook-associated protein 2 [K02407]
fliE (Drose_31560): flagellar hook-basal body complex protein FliE [K02408]
fliF (Drose_31565): flagellar M-ring protein FliF [K02409]
fliG (Drose_31570): flagellar motor switch protein FliG [K02410]
Drose_31580: FliI/YscN family ATPase [K02412; EC 7.4.2.8]
fliN (Drose_31635): flagellar motor switch protein FliN [K02417]
fliP (Drose_31645): flagellar biosynthesis protein FliP [K02419]
fliQ (Drose_31650): flagellar biosynthesis protein FliQ [K02420]
fliS (Drose_31520): flagellar secretion chaperone FliS [K02422]
Drose_19705: flagellar motor protein MotB [K02557]

This pathway is Flagellar assembly - Dactylosporangium roseum.
KEGG pathway dros02040
Class: Cellular Processes > Cell motility
